Organism: Flexistipes sinusarabici DSM 4947. Proteins placed by automatic annotation (unreviewed entries).

Sub-pathway: S-adenosylmethioninamine from S-adenosyl-L-methionine
Step 1 of 1: adenosylmethionine decarboxylase (EC 4.1.1.50). Genes: speH (Flexsi_1185, F8E6K3)
  S-adenosyl-L-methionine + H(+) = S-adenosyl 3-(methylsulfanyl)propylamine + CO2 [RHEA:15981]

Pathway: S-adenosylmethioninamine biosynthesis (amine and polyamine biosynthesis) in Flexistipes sinusarabici DSM 4947.
